Hydrogen sulfide biosynthesis in Methanohalophilus portucalensis FDF-1

Class: Sulfur metabolism. Proteins placed by automatic annotation (unreviewed entries).

Sub-pathway: sulfite from sulfate
Step 2 of 3: adenylyl-sulfate kinase (EC 2.7.1.25). Genes: cysC (SAMN06264941_0988, A0A1L9C4V6)
  adenosine 5'-phosphosulfate + ATP = 3'-phosphoadenylyl sulfate + ADP + H(+) [RHEA:24152]
